AGORA2 Paraprevotella clara YIT 11840: Purine catabolism
Organism: Paraprevotella clara YIT 11840
9 reactions and 8 genes.
Reactions are grouped by the subsystem they have in other AGORA2 strains.

1. 5aizc decarboxylase, EC 4.1.1.21
   5-amino-1-(5-phospho-D-ribosyl)imidazole-4-carboxylate + H+ → 5-amino-1-(5-phospho-D-ribosyl)imidazole + CO2  (cytoplasm)
   Genes: (unknown gene and g.27713.CDS.1292) or g.27713.CDS.1292
   MetaNetX MNXR81638

2. 5-Nucleotidase (IMP), EC 3.1.3.5, 3.1.3.99
   H2O + IMP → Inosine + phosphate  (cytoplasm)
   Genes: g.27713.CDS.373 or g.27713.CDS.2722 or g.27713.CDS.295
   Rhea 27721; KEGG R01126; MetaNetX MNXR102030

3. Purine-Nucleoside Phosphorylase (Inosine), EC 2.4.2.1, 2.4.2.15
   Inosine + phosphate ⇌ Hypoxanthine + alpha-D-Ribose 1-phosphate  (cytoplasm)
   Genes: g.27713.CDS.880 or g.27713.CDS.2873
   Rhea 27649; KEGG R01863; MetaNetX MNXR103347

4. Purine-Nucleoside Phosphorylase (Deoxyinosine), EC 2.4.2.1, 2.4.2.4
   Deoxyinosine + phosphate ⇌ 2-Deoxy-D-ribose 1-phosphate + Hypoxanthine  (cytoplasm)
   Genes: g.27713.CDS.2873 or g.27713.CDS.880
   Rhea 27753; KEGG R02748; MetaNetX MNXR103348

5. Purine-Nucleoside Phosphorylase (Deoxyadenosine), EC 2.4.2.1
   2-deoxyadenosine + phosphate ⇌ 2-Deoxy-D-ribose 1-phosphate + Adenine  (cytoplasm)
   Genes: g.27713.CDS.2873 or g.27713.CDS.880
   Rhea 27745; KEGG R02557; MetaNetX MNXR103344

6. Purine-Nucleoside Phosphorylase (Deoxyguanosine), EC 2.4.2.1, 2.4.2.4
   Deoxyguanosine + phosphate ⇌ 2-Deoxy-D-ribose 1-phosphate + Guanine  (cytoplasm)
   Genes: g.27713.CDS.2873 or g.27713.CDS.880
   Rhea 27741; KEGG R01969; MetaNetX MNXR103346

7. Purine-Nucleoside Phosphorylase (Guanosine), EC 2.4.2.1, 2.4.2.15
   Guanosine + phosphate ⇌ Guanine + alpha-D-Ribose 1-phosphate  (cytoplasm)
   Genes: g.27713.CDS.880 or g.27713.CDS.2873
   Rhea 13236; KEGG R02147; MetaNetX MNXR103345

8. Ureidoglycine aminohydrolase, EC 3.5.3.26
   H2O + Ureidoglycine ⇌ Ammonium + (-)-Ureidoglycolate  (cytoplasm)
   Genes: g.27713.CDS.2825
   MetaNetX MNXR84385

9. xanthine phosphoribosyltransferase, EC 2.4.2.22, 2.4.2.8
   5-Phospho-alpha-D-ribose 1-diphosphate + Xanthine → Diphosphate + Xanthosine 5-phosphate  (cytoplasm)
   Genes: 762968.3.1402.peg
   KEGG R02142; MetaNetX MNXR105243